Proteasomal Pup-dependent pathway in Pseudoscardovia radai

Class: Protein degradation. Proteins placed by automatic annotation (unreviewed entries).

Other members. Genes: PSRA_0943 (A0A261EY05)
